# Acarbose and validamycin biosynthesis - Leptospirillum ferriphilum ML-04
KEGG pathway lfi00525
Organism: Leptospirillum ferriphilum ML-04 (Prokaryotes > Bacteria > Nitrospirota > Leptospirillum)
Genes are placed on KEGG's reference pathway by orthology. The organism may not use every step.
Class: Metabolism > Biosynthesis of other secondary metabolites

[Reactions]
- D-Glucose 1-phosphate => dTDP-glucose. dTTP + D-Glucose 1-phosphate <=> Diphosphate + dTDP-glucose (R02328, EC 2.7.7.24). Catalysed by glucose-1-phosphate thymidylyltransferase: LFML04_0725.
- dTDP-glucose => dTDP-4-oxo-6-deoxy-D-glucose. dTDP-glucose <=> dTDP-4-oxo-6-deoxy-D-glucose + H2O (R06513, EC 4.2.1.46). Catalysed by dTDP-glucose 4,6-dehydratase: LFML04_0724.

[Compounds on the reference map, across all species]
D-Glucose 1-phosphate; dTDP-glucose; dTDP-4-amino-4,6-dideoxy-D-glucose; Acarbose; dTDP-4-oxo-6-deoxy-D-glucose; Validamycin A; 2-epi-5-epi-Valiolone; 2-epi-5-epi-Valiolone 7-phosphate; 5-epi-Valiolone 7-phosphate; 5-epi-Valiolone; 2-Keto-5-epi-valiolone; Valienone; Valienone 7-phosphate; Salbostatin; Cetoniacytone A; Validoxylamine A; alpha-D-Sedoheptulopyranose 7-phosphate; Acarbose 7IV-phosphate; 5-epi-Valiolol 7-phosphate; 1-epi-Valienol 7-phosphate; 1,7-Diphospho-1-epi-valienol; NDP-1-epi-valienol 7-phosphate; dTDP-acarviose-7-phosphate; 1-epi-Valienol 1-phosphate; NDP-1-epi-valienol; Salbostatin 6'-phosphate; Validamine 7-phosphate; Validone 7-phosphate; Validoxylamine A 7'-phosphate; 2-Amino-5-epi-valiolone; 2-Aminovalienone; Cetoniacytone B; Validamycin B; Valienol 1-phosphate; GDP-valienol; Valienol 7-phosphate

[Related pathways]
- Pentose phosphate pathway; Amino sugar and nucleotide sugar metabolism
